Heme O biosynthesis in Corallococcus terminator

Class: Porphyrin-containing compound metabolism. Proteins placed by automatic annotation (unreviewed entries).

Sub-pathway: heme O from protoheme
Step 1 of 1: heme o synthase (EC 2.5.1.141). Genes: cyoE (D7V88_38240, A0A3A8HLW1)
  heme b + (2E,6E)-farnesyl diphosphate + H2O = Fe(II)-heme o + diphosphate [RHEA:28070]
